PlantSEED subsystem: Pentose phosphate pathway

Organism: Selaginella moellendorffii. PlantSEED functional roles with their genes and reactions; genes were assigned by protein similarity to curated Arabidopsis enzymes.

Transketolase (EC 2.2.1.1)
  genes: 161485, 268939
  Glyceraldehyde3-phosphate + beta-D-Fructose 6-phosphate <=> D-Xylulose5-phosphate + D-Erythrose4-phosphate
  Glyceraldehyde3-phosphate + Sedoheptulose7-phosphate <=> ribose-5-phosphate + D-Xylulose5-phosphate
Ribose-phosphate pyrophosphokinase (EC 2.7.6.1)
  genes: 268420, 166034
  ATP + ribose-5-phosphate <=> AMP + H+ + PRPP
Gluconokinase (EC 2.7.1.12)
  genes: 151201
  ATP + GLCN <=> ADP + H+ + 6-Phospho-D-gluconate
6-phosphogluconate dehydrogenase, decarboxylating (EC 1.1.1.44)
  genes: 168478, 98399
  NADP + 6-Phospho-D-gluconate <=> NADPH + CO2 + D-Ribulose5-phosphate
  NAD + 6-Phospho-D-gluconate <=> NADH + CO2 + D-Ribulose5-phosphate
Ribulose-phosphate 3-epimerase (EC 5.1.3.1)
  genes: 166200, 228435
  D-Ribulose5-phosphate <=> D-Xylulose5-phosphate
Transaldolase (EC 2.2.1.2)
  genes: 74909
  Glyceraldehyde3-phosphate + Sedoheptulose7-phosphate <=> D-Erythrose4-phosphate + beta-D-Fructose 6-phosphate
Glucose-6-phosphate 1-dehydrogenase (EC 1.1.1.49)
  genes: 156908, 417577, 419253, 417571, 150322, 446107, 446525
  NADP + beta-D-Glucose 6-phosphate <=> NADPH + H+ + 6-phospho-D-glucono-1-5-lactone
6-phosphogluconolactonase (EC 3.1.1.31), eukaryotic type
  genes: 99225, 82147
  H2O + 6-phospho-D-glucono-1-5-lactone => H+ + 6-Phospho-D-gluconate
Ribose 5-phosphate isomerase A (EC 5.3.1.6)
  genes: 74055
  ribose-5-phosphate <=> D-Ribulose5-phosphate
Ribokinase (EC 2.7.1.12)
  genes: 409434, 232676
  ATP + beta-D-Ribofuranose <=> ADP + H+ + ribose-5-phosphate

Class: Central Carbon

MetaCyc pathways covered: pentose phosphate pathway (non-oxidative branch); pentose phosphate pathway (oxidative branch) I